PKP3: predicted functional interactions
Reactome functional interaction network. Organism: Homo sapiens.

PKP3 has a predicted functional interaction (classifier score) with CTNNA3 (0.91), CTNNB1 (0.93), FXR1 (0.89), KRT18 (0.91), SEC16A (0.88).